Fatty acid beta-oxidation in Streptomyces spinoverrucosus

Class: Lipid metabolism. Proteins placed by automatic annotation (unreviewed entries).

Member: 3-hydroxyacyl-CoA dehydrogenase (EC 1.1.1.35). Genes: SSP24_07350 (A0A4Y3VB91), SSP24_13860 (A0A4Y3VDS4)
  a (3S)-3-hydroxyacyl-CoA + NAD(+) = a 3-oxoacyl-CoA + NADH + H(+) [RHEA:22432]
